FMN biosynthesis in Pampusana beccarii

Class: Cofactor biosynthesis. Proteins placed by automatic annotation (unreviewed entries).

Sub-pathway: FMN from riboflavin (ATP route)
Step 1 of 1: riboflavin kinase (EC 2.7.1.26). Genes: Rfk_0 (ALOBEC_R11723, A0A7L4FTJ4), Rfk_1 (ALOBEC_R02665, A0A7L4G1N5)
  riboflavin + ATP = FMN + ADP + H(+) [RHEA:14357]
